One subsystem of Gut microbiome atlas model msp_0335, a genome-scale metabolic model of unclassified Alistipes (metagenomic species pangenome msp_0335): 10 reactions.
The model file names no subsystems; reactions are grouped by the subsystem or pathway that their identifiers have in BiGG, VMH, KEGG or MetaCyc, so a group may be only a fragment of its pathway.

1. 5alpha-pregnane-3,20-dione:NADP+ 5-oxidoreductase, EC 1.3.1.30
   NADPH + H+ + Progesterone => NADP + 5alpha-Pregnane-3,20-dione  (cytosol)

2. 3beta-Hydroxyandrost-5-en-17-one 3-sulfate sulfohydrolase, EC 3.1.6.2
   H2O + Dehydroepiandrosterone sulfate => Sulfate + H+ + DHA  (cytosol)

3. Cholesterol-sulfate sulfohydrolase, EC 3.1.6.2
   Sulfate + Cholesterol <=> H2O + Cholesterol sulfate  (cytosol)

4. Pregnenolone-sulfate sulfohydrolase, EC 3.1.6.2
   Sulfate + Pregnenolone <=> H2O + Pregnenolone sulfate  (cytosol)

5. Estrone 3-sulfate sulfohydrolase, EC 3.1.6.1
   H2O + Estrone 3-sulfate => Sulfate + H+ + Estrone  (cytosol)

6. Cortolone:NAD+ oxidoreductase, EC 1.1.1.53
   NADH + H+ + Urocortisone => NAD + Cortolone  (cytosol)

7. Cortol:NAD+ oxidoreductase, EC 1.1.1.53
   NADH + H+ + Urocortisol => NAD + Cortol  (cytosol)

8. 3alpha,20alpha,21-Trihydroxy-5beta-pregnane-11-one:NAD+, EC 1.1.1.53
   NADH + H+ + 5beta-Pregnane-3alpha,21-diol-11,20-dione => NAD + 3alpha,20alpha,21-Trihydroxy-5beta-pregnane-11-one  (cytosol)

9. Pregnanediol:NAD+ oxidoreductase, EC 1.1.1.53
   NADH + H+ + 3alpha-Hydroxy-5beta-pregnane-20-one => NAD + Diol  (cytosol)

10. 5alpha-Dihydrodeoxycorticosterone:NADP+ 5-oxidoreductase, EC 1.3.1.30
   NADPH + H+ + DOC <=> NADP + Allopregnane-21-ol-3,20-dione  (cytosol)

Subsystem: Steroid hormone biosynthesis